One subsystem of AGORA2 Eggerthella lenta DSM 15644, a genome-scale metabolic model of Eggerthella lenta DSM 15644, version 2.01: 49 reactions and 46 genes.

1. Adenylate Kinase, EC 2.7.4.3
   AMP + ATP <=> 2 ADP  (cytosol)
   Genes: Eggerthella_lenta_DSM15644.CDS.1772 or Eggerthella_lenta_DSM15644.CDS.1772_CDS
   Rhea 12976; KEGG R00127; MetaNetX MNXR95450

2. adenylate kinase (Inorganic triphosphate), EC 2.7.4.3
   AMP + triphosphate(5-) <=> ADP + Diphosphate  (cytosol)
   Genes: Eggerthella_lenta_DSM15644.CDS.1772_CDS or Eggerthella_lenta_DSM15644.CDS.1772
   MetaNetX MNXR480

3. Adenylosuccinate Synthase, EC 6.3.4.4
   L-aspartate + GTP + IMP => N6-(1,2-Dicarboxyethyl)-AMP + GDP + 2 H+ + phosphate  (cytosol)
   Genes: Eggerthella_lenta_DSM15644.CDS.1918 or Eggerthella_lenta_DSM15644.CDS.1918_CDS
   Rhea 15756; KEGG R01135; MetaNetX MNXR95495

4. 3, 5-Bisphosphate Nucleotidase, EC 3.1.3.7, 3.1.3.97
   H2O + adenosine 3,5-bismonophosphate(4-) => AMP + phosphate  (cytosol)
   Rhea 10043; KEGG R00188; MetaNetX MNXR96321

5. Cytidylate Kinase (CMP), EC 2.7.4.14, 2.7.4.25
   ATP + CMP <=> ADP + CDP  (cytosol)
   Genes: Eggerthella_lenta_DSM15644.CDS.192_CDS or Eggerthella_lenta_DSM15644.CDS.192 or Eggerthella_lenta_DSM15644.CDS.2317 or Eggerthella_lenta_DSM15644.CDS.2317_CDS
   Rhea 11603; KEGG R00512; MetaNetX MNXR97047

6. Nucleoside-Diphosphate Kinase (ATP:CDP), EC 2.7.4.6
   ATP + CDP <=> ADP + CTP  (cytosol)
   Genes: Eggerthella_lenta_DSM15644.CDS.100_CDS or Eggerthella_lenta_DSM15644.CDS.100
   Rhea 25240; KEGG R00570; MetaNetX MNXR101936

7. dCTP deaminase, EC 3.5.4.13
   CTP + H2O + H+ => Ammonium + UTP  (cytosol)
   Genes: Eggerthella_lenta_DSM15644.CDS.97_CDS or Eggerthella_lenta_DSM15644.CDS.97
   MetaNetX MNXR82167

8. CTP Synthase (NH3), EC 6.3.4.2
   ATP + Ammonium + UTP => ADP + CTP + 2 H+ + phosphate  (cytosol)
   Genes: Eggerthella_lenta_DSM15644.CDS.1333 or Eggerthella_lenta_DSM15644.CDS.1333_CDS
   Rhea 16600; KEGG R00571; MetaNetX MNXR96944

9. ribonucleoside-triphosphate reductase (CTP), EC 1.17.4.2
   CTP + Reduced thioredoxin => dCTP + H2O + Oxidized thioredoxin  (cytosol)
   Genes: Eggerthella_lenta_DSM15644.CDS.1393_CDS or Eggerthella_lenta_DSM15644.CDS.995_CDS or Eggerthella_lenta_DSM15644.CDS.1393 or Eggerthella_lenta_DSM15644.CDS.1089_CDS or Eggerthella_lenta_DSM15644.CDS.995 or Eggerthella_lenta_DSM15644.CDS.1089
   KEGG R02022; MetaNetX MNXR104076

10. dCTP deaminase, EC 3.5.4.13
   dCTP + H2O + H+ => dUTP + Ammonium  (cytosol)
   Genes: Eggerthella_lenta_DSM15644.CDS.97_CDS or Eggerthella_lenta_DSM15644.CDS.97
   Rhea 22683; KEGG R02325; MetaNetX MNXR97201

11. Nucleoside-Diphosphate Kinase (ATP:dUDP), EC 2.7.4.6
   ATP + dUDP <=> ADP + dUTP  (cytosol)
   Genes: Eggerthella_lenta_DSM15644.CDS.100_CDS or Eggerthella_lenta_DSM15644.CDS.100
   Rhea 28585; KEGG R02331; MetaNetX MNXR101938

12. Nucleoside-Diphosphate Kinase (ATP:dCDP), EC 2.7.4.6
   ATP + dCDP <=> ADP + dCTP  (cytosol)
   Genes: Eggerthella_lenta_DSM15644.CDS.100_CDS or Eggerthella_lenta_DSM15644.CDS.100
   Rhea 27681; KEGG R02326; MetaNetX MNXR101939

13. Nucleoside-Diphosphate Kinase (ATP:UDP), EC 2.7.4.6
   ATP + UDP <=> ADP + UTP  (cytosol)
   Genes: Eggerthella_lenta_DSM15644.CDS.100_CDS or Eggerthella_lenta_DSM15644.CDS.100
   Rhea 25101; KEGG R00156; MetaNetX MNXR101935

14. ribonucleoside-triphosphate reductase (UTP), EC 1.17.4.2
   Reduced thioredoxin + UTP => dUTP + H2O + Oxidized thioredoxin  (cytosol)
   Genes: Eggerthella_lenta_DSM15644.CDS.995 or Eggerthella_lenta_DSM15644.CDS.1089 or Eggerthella_lenta_DSM15644.CDS.1089_CDS or Eggerthella_lenta_DSM15644.CDS.1393_CDS or Eggerthella_lenta_DSM15644.CDS.1393 or Eggerthella_lenta_DSM15644.CDS.995_CDS
   KEGG R02023; MetaNetX MNXR104079

15. Ribonucleoside-Diphosphate Reductase (CDP), EC 1.17.4.1
   CDP + Reduced thioredoxin => dCDP + H2O + Oxidized thioredoxin  (cytosol)
   Genes: (Eggerthella_lenta_DSM15644.CDS.2751_CDS or Eggerthella_lenta_DSM15644.CDS.2751) or (Eggerthella_lenta_DSM15644.CDS.2750_CDS or Eggerthella_lenta_DSM15644.CDS.2750)
   KEGG R02024; MetaNetX MNXR104064

16. Cytidylate Kinase (dCMP), EC 2.7.4.13, 2.7.4.14, 2.7.4.25
   ATP + dCMP <=> ADP + dCDP  (cytosol)
   Genes: Eggerthella_lenta_DSM15644.CDS.2317 or Eggerthella_lenta_DSM15644.CDS.2317_CDS or Eggerthella_lenta_DSM15644.CDS.192_CDS or Eggerthella_lenta_DSM15644.CDS.192
   Rhea 25097; KEGG R01665; MetaNetX MNXR97053

17. Deoxyguanylate Kinase (dGMP:ATP), EC 2.7.4.12, 2.7.4.13, 2.7.4.8
   ATP + dGMP <=> ADP + dGDP  (cytosol)
   Genes: (Eggerthella_lenta_DSM15644.CDS.3356 or Eggerthella_lenta_DSM15644.CDS.3356_CDS) or (Eggerthella_lenta_DSM15644.CDS.3356_CDS or Eggerthella_lenta_DSM15644.CDS.3356)
   Rhea 12700; KEGG R02090; MetaNetX MNXR97320

18. Nucleoside-Diphosphate Kinase (ATP:dGDP), EC 2.7.4.6
   ATP + dGDP <=> ADP + dGTP  (cytosol)
   Genes: Eggerthella_lenta_DSM15644.CDS.100_CDS or Eggerthella_lenta_DSM15644.CDS.100
   Rhea 27693; KEGG R01857; MetaNetX MNXR96118

19. Deoxyuridine Phosphorylase, EC 2.4.2.1, 2.4.2.2, 2.4.2.3, 2.4.2.4
   Deoxyuridine + phosphate <=> 2-Deoxy-D-ribose 1-phosphate + uracil  (cytosol)
   Genes: Eggerthella_lenta_DSM15644.CDS.798_CDS or Eggerthella_lenta_DSM15644.CDS.798
   Rhea 22827; KEGG R02484; MetaNetX MNXR97818

20. IMP Dehydrogenase, EC 1.1.1.205
   H2O + IMP + NAD+ => H+ + NADH + Xanthosine 5-phosphate  (cytosol)
   Genes: Eggerthella_lenta_DSM15644.CDS.1233 or Eggerthella_lenta_DSM15644.CDS.1233_CDS
   Rhea 11711; KEGG R01130; MetaNetX MNXR100830

21. GMP Synthase, EC 6.3.5.2
   ATP + L-glutamine + H2O + Xanthosine 5-phosphate => AMP + L-glutamate + GMP + 2 H+ + Diphosphate  (cytosol)
   Genes: Eggerthella_lenta_DSM15644.CDS.3250 or Eggerthella_lenta_DSM15644.CDS.355_CDS or Eggerthella_lenta_DSM15644.CDS.355 or Eggerthella_lenta_DSM15644.CDS.3250_CDS or Eggerthella_lenta_DSM15644.CDS.667 or Eggerthella_lenta_DSM15644.CDS.667_CDS
   Rhea 11683; KEGG R01231; MetaNetX MNXR100384

22. Guanylate Kinase (GMP:ATP), EC 2.7.4.8
   ATP + GMP <=> ADP + GDP  (cytosol)
   Genes: (Eggerthella_lenta_DSM15644.CDS.3356 or Eggerthella_lenta_DSM15644.CDS.3356_CDS) or (Eggerthella_lenta_DSM15644.CDS.3356 or Eggerthella_lenta_DSM15644.CDS.3356_CDS)
   Rhea 20783; KEGG R00332; MetaNetX MNXR100144

23. guanylate kinase (GMPdATP), EC 2.7.4.8
   dATP + GMP <=> dADP + GDP  (cytosol)
   Genes: Eggerthella_lenta_DSM15644.CDS.3356_CDS or Eggerthella_lenta_DSM15644.CDS.3356
   MetaNetX MNXR69139

24. Nucleoside-Diphosphate Kinase (ATP:dADP), EC 2.7.4.6
   ATP + dADP <=> ADP + dATP  (cytosol)
   Genes: Eggerthella_lenta_DSM15644.CDS.100_CDS or Eggerthella_lenta_DSM15644.CDS.100
   Rhea 27677; KEGG R01137; MetaNetX MNXR101940

25. ATP:AMP Phosphotransferase Ec:2.7.4.11
   ATP + dAMP(2-) <=> ADP + dADP  (cytosol)
   Genes: Eggerthella_lenta_DSM15644.CDS.1772_CDS or Eggerthella_lenta_DSM15644.CDS.1772
   MetaNetX MNXR68634

26. 5-Nucleotidase (GMP), EC 3.1.3.5
   GMP + H2O => Guanosine + phosphate  (cytosol)
   Genes: Eggerthella_lenta_DSM15644.CDS.2010 or Eggerthella_lenta_DSM15644.CDS.2010_CDS
   Rhea 27717; KEGG R01227; MetaNetX MNXR100381

27. Guanosine Aminohydrolase, EC 3.5.4.15
   Guanosine + H2O + H+ <=> Ammonium + xanthosine  (cytosol)
   Genes: Eggerthella_lenta_DSM15644.CDS.2585 or Eggerthella_lenta_DSM15644.CDS.2585_CDS
   KEGG R02145; MetaNetX MNXR105466

28. Purine-Nucleoside Phosphorylase (Xanthosine), EC 2.4.2.-, 2.4.2.1
   phosphate + xanthosine <=> alpha-D-Ribose 1-phosphate + Xanthine  (cytosol)
   Genes: Eggerthella_lenta_DSM15644.CDS.798_CDS or Eggerthella_lenta_DSM15644.CDS.798
   Rhea 27641; KEGG R02297; MetaNetX MNXR103349

29. Purine-Nucleoside Phosphorylase (Adenosine), EC 2.4.2.1
   Adenosine + phosphate <=> Adenine + alpha-D-Ribose 1-phosphate  (cytosol)
   Genes: Eggerthella_lenta_DSM15644.CDS.798_CDS or Eggerthella_lenta_DSM15644.CDS.798
   Rhea 27645; KEGG R01561; MetaNetX MNXR103343

30. adenine deaminase, EC 3.5.4.2
   Adenine + H2O + H+ => Hypoxanthine + Ammonium  (cytosol)
   Genes: Eggerthella_lenta_DSM15644.CDS.455 or Eggerthella_lenta_DSM15644.CDS.455_CDS
   Rhea 23691; KEGG R01244; MetaNetX MNXR95443

31. 5-Nucleotidase (XMP), EC 3.1.3.5
   H2O + Xanthosine 5-phosphate => phosphate + xanthosine  (cytosol)
   Genes: Eggerthella_lenta_DSM15644.CDS.2010 or Eggerthella_lenta_DSM15644.CDS.2010_CDS
   Rhea 28533; KEGG R02719; MetaNetX MNXR102029

32. Nucleoside-Diphosphate Kinase (ATP:GDP), EC 2.7.4.6
   ATP + GDP <=> ADP + GTP  (cytosol)
   Genes: Eggerthella_lenta_DSM15644.CDS.100 or Eggerthella_lenta_DSM15644.CDS.100_CDS
   Rhea 27689; KEGG R00330; MetaNetX MNXR96119

33. ATP:nucleoside-phosphate phosphotransferase
   ATP + Nucleoside phosphate <=> ADP + Nucleoside diphosphate  (cytosol)
   Genes: Eggerthella_lenta_DSM15644.CDS.3356 or Eggerthella_lenta_DSM15644.CDS.3356_CDS

34. 5-Nucleotidase (dAMP), EC 3.1.3.5, 3.1.3.89
   dAMP(2-) + H2O => 2-deoxyadenosine + phosphate  (cytosol)
   Genes: Eggerthella_lenta_DSM15644.CDS.2010 or Eggerthella_lenta_DSM15644.CDS.2010_CDS
   Rhea 29374; KEGG R02088; MetaNetX MNXR102036

35. 5-Nucleotidase (AMP), EC 3.1.3.5
   AMP + H2O => Adenosine + phosphate  (cytosol)
   Genes: Eggerthella_lenta_DSM15644.CDS.2010_CDS or Eggerthella_lenta_DSM15644.CDS.2010
   Rhea 29378; KEGG R00183; MetaNetX MNXR102037

36. Adenosine Kinase, EC 2.7.1.20, 2.7.1.74
   Adenosine + ATP => ADP + AMP + H+  (cytosol)
   Genes: Eggerthella_lenta_DSM15644.CDS.1045 or Eggerthella_lenta_DSM15644.CDS.1045_CDS
   Rhea 20827; KEGG R00185; MetaNetX MNXR95456

37. 5-Nucleotidase (dGMP), EC 3.1.3.5, 3.1.3.89
   dGMP + H2O => Deoxyguanosine + phosphate  (cytosol)
   Genes: Eggerthella_lenta_DSM15644.CDS.2010 or Eggerthella_lenta_DSM15644.CDS.2010_CDS
   Rhea 29382; KEGG R01968; MetaNetX MNXR102038

38. Ribonucleoside-Diphosphate Reductase (ADP), EC 1.17.4.1
   ADP + Reduced thioredoxin => dADP + H2O + Oxidized thioredoxin  (cytosol)
   Genes: (Eggerthella_lenta_DSM15644.CDS.2751 or Eggerthella_lenta_DSM15644.CDS.2751_CDS) or (Eggerthella_lenta_DSM15644.CDS.2750 or Eggerthella_lenta_DSM15644.CDS.2750_CDS)
   KEGG R02017; MetaNetX MNXR104060

39. Ribonucleoside-Diphosphate Reductase (GDP), EC 1.17.4.1
   GDP + Reduced thioredoxin => dGDP + H2O + Oxidized thioredoxin  (cytosol)
   Genes: (Eggerthella_lenta_DSM15644.CDS.2751_CDS or Eggerthella_lenta_DSM15644.CDS.2751) or (Eggerthella_lenta_DSM15644.CDS.2750_CDS or Eggerthella_lenta_DSM15644.CDS.2750)
   KEGG R02019; MetaNetX MNXR104062

40. Ribonucleoside-Diphosphate Reductase (UDP), EC 1.17.4.1
   Reduced thioredoxin + UDP => dUDP + H2O + Oxidized thioredoxin  (cytosol)
   Genes: (Eggerthella_lenta_DSM15644.CDS.2751 or Eggerthella_lenta_DSM15644.CDS.2751_CDS) or (Eggerthella_lenta_DSM15644.CDS.2750_CDS or Eggerthella_lenta_DSM15644.CDS.2750)
   KEGG R02018; MetaNetX MNXR104066

41. ATP:dUMP Phosphotransferase, EC 3.2.1.18
   ATP + dUMP <=> ADP + dUDP  (cytosol)
   Genes: Eggerthella_lenta_DSM15644.CDS.3356 or Eggerthella_lenta_DSM15644.CDS.3356_CDS
   MetaNetX MNXR70065

42. ribonucleoside-triphosphate reductase (ATP), EC 1.17.4.2
   ATP + Reduced thioredoxin => dATP + H2O + Oxidized thioredoxin  (cytosol)
   Genes: Eggerthella_lenta_DSM15644.CDS.1089_CDS or Eggerthella_lenta_DSM15644.CDS.1393_CDS or Eggerthella_lenta_DSM15644.CDS.1393 or Eggerthella_lenta_DSM15644.CDS.995_CDS or Eggerthella_lenta_DSM15644.CDS.995 or Eggerthella_lenta_DSM15644.CDS.1089
   KEGG R02014; MetaNetX MNXR104070

43. ribonucleoside-triphosphate reductase (GTP), EC 1.17.4.2
   GTP + Reduced thioredoxin => dGTP + H2O + Oxidized thioredoxin  (cytosol)
   Genes: Eggerthella_lenta_DSM15644.CDS.1089_CDS or Eggerthella_lenta_DSM15644.CDS.1393 or Eggerthella_lenta_DSM15644.CDS.995_CDS or Eggerthella_lenta_DSM15644.CDS.1393_CDS or Eggerthella_lenta_DSM15644.CDS.1089 or Eggerthella_lenta_DSM15644.CDS.995
   KEGG R02020; MetaNetX MNXR104073

44. thymidylate synthase  (Flavin-dependent, NAD), EC 2.1.1.148
   dUMP + FADH2 + 5,10-Methylenetetrahydrofolate => dTMP + FAD + 5,6,7,8-Tetrahydrofolate  (cytosol)
   MetaNetX MNXR91762

45. DTMP Kinase, EC 2.7.4.12, 2.7.4.13, 2.7.4.9
   ATP + dTMP => ADP + dTDP  (cytosol)
   Genes: Eggerthella_lenta_DSM15644.CDS.2976 or Eggerthella_lenta_DSM15644.CDS.2976_CDS
   Rhea 13520; KEGG R02094; MetaNetX MNXR97804

46. Nucleoside-Diphosphate Kinase (ATP:dTDP), EC 2.7.4.6
   ATP + dTDP <=> ADP + dTTP  (cytosol)
   Genes: Eggerthella_lenta_DSM15644.CDS.100_CDS or Eggerthella_lenta_DSM15644.CDS.100
   Rhea 27685; KEGG R02093; MetaNetX MNXR101937

47. UMP Kinase, EC 2.7.4.14, 2.7.4.22, 2.7.4.4
   ATP + UMP <=> ADP + UDP  (cytosol)
   Genes: (Eggerthella_lenta_DSM15644.CDS.1772_CDS or Eggerthella_lenta_DSM15644.CDS.1772) or (Eggerthella_lenta_DSM15644.CDS.3356_CDS or Eggerthella_lenta_DSM15644.CDS.3356)
   KEGG R00158; MetaNetX MNXR105118

48. ITPcytidine 5-phosphotransferase, EC 2.7.4.14
   Cytidine + ITP(3-) => CMP + H+ + IDP(3-)  (cytosol)
   Genes: Eggerthella_lenta_DSM15644.CDS.192 or Eggerthella_lenta_DSM15644.CDS.192_CDS or Eggerthella_lenta_DSM15644.CDS.2317_CDS or Eggerthella_lenta_DSM15644.CDS.2317
   MetaNetX MNXR73711

49. Nucleoside-Diphosphate Kinase (ATP:IDP), EC 2.7.4.6
   ATP + IDP(3-) <=> ADP + ITP(3-)  (cytosol)
   Genes: Eggerthella_lenta_DSM15644.CDS.100_CDS or Eggerthella_lenta_DSM15644.CDS.100
   Rhea 30350; KEGG R00722; MetaNetX MNXR101941

Subsystem: Nucleotide interconversion